Organism: Brassica juncea

Inferred computationally, by protein orthology, from the curated rice pathway; names of forms and residue numbers follow that pathway's proteins.

Steps (the source gives no order; links and order are inferred where one step's product is used by another):

Reaction 1: SnRK2 + ATP => phospho-SnRK2 + ADP
ATP + Homologues of SnRK2-like -> ADP + Homologues of phospho-SnRK2 like
Location: cytosol
Catalysed by: Homologues of SnRK2-like, protein kinase activity
Where:
  Homologues of SnRK2-like = any of BjuA03g17290S, BjuA07g14560S, BjuA03g06110S, BjuB06g43760S, BjuB02g63780S, BjuB02g73330S, BjuA01g39830S
  Homologues of phospho-SnRK2 like = any of phospho-BjuA03g17290S, phospho-BjuA07g14560S, phospho-BjuA03g06110S, phospho-BjuB06g43760S, phospho-BjuB02g63780S, phospho-BjuB02g73330S, phospho-BjuA01g39830S
  phospho-BjuA03g17290S: with phosphorylated residue
  phospho-BjuA07g14560S: with phosphorylated residue
  phospho-BjuA03g06110S: with phosphorylated residue
  phospho-BjuB06g43760S: with phosphorylated residue
  phospho-BjuB02g63780S: with phosphorylated residue
  phospho-BjuB02g73330S: with phosphorylated residue
  phospho-BjuA01g39830S: with phosphorylated residue
Followed by: step 3

Reaction 2: CPK6-like + 6 Ca++ -> activated CPK6-like
4 Ca2+ + Homologues of CPK6 like -> Activated CPK6 like
Location: cytosol
Inhibited by: PP2C
Where:
  Homologues of CPK6 like = any of BjuA01g40850S, BjuB02g11290S, BjuB04g31940S, BjuB05g62670S, BjuA06g00070S, BjuA06g13240S
  Activated CPK6 like = complex of 4 Ca2+, Homologues of CPK6 like
  PP2C = any of Homologues of PP2C-30, Homologues of PP2C-like
  Homologues of PP2C-30 = any of BjuA09g02750S, BjuA10g14230S, BjuA05g32710S, BjuA01g04800S, BjuA05g22450S, BjuA05g13540S, BjuB02g03130S, BjuB06g41000S, BjuA10g05200S, BjuB07g47460S, BjuB01g06230S, BjuA05g11470S, BjuB02g31950S
  Homologues of PP2C-like = any of BjuB03g53000S, BjuA06g30650S, BjuA07g32980S, BjuB03g16720S, BjuA08g25660S, BjuB04g27260S
Followed by: step 3

Reaction 3: SLAC1-like + ATP => phospho-SLAC1-like + ATP
ATP [cytosol] + Homologues of SLAC1-like [plasma membrane] -> ADP [cytosol] + Homologues of phospho-SLAC1-like [plasma membrane]
Catalysed by: Homologues of phospho-SnRK2 like [cytosol], protein kinase activity
Activated by: Activated CPK6 like [cytosol]
Where:
  Homologues of SLAC1-like = any of BjuB04g31140S, BjuA06g34040S
  Homologues of phospho-SLAC1-like = any of phospho-BjuB04g31140S, phospho-BjuA06g34040S
  phospho-BjuB04g31140S: with phosphorylated residue
  phospho-BjuA06g34040S: with phosphorylated residue

Reaction 4: PP2C and SAPK8 form an PP2C:SAPK8 complex
PP2C + Homologues of SnRK2-like -> PP2C:SnRK2 heterodimer
Location: cytosol
Where:
  PP2C:SnRK2 heterodimer = complex of PP2C, Homologues of SnRK2-like

Reaction 5: KAT1-like + ATP -> phospho-KAT1-like + ADP
Homologues of KAT1 like [plasma membrane] + ATP [cytosol] -> ADP [cytosol] + Homologues of phospho KAT1 like [plasma membrane]
Where:
  Homologues of KAT1 like = any of BjuA09g51440S, BjuB02g52800S, BjuB05g47510S, BjuA08g11710S
  Homologues of phospho KAT1 like = any of phospho-BjuA09g51440S, phospho-BjuB02g52800S, phospho-BjuB05g47510S, phospho-BjuA08g11710S
  phospho-BjuA09g51440S: with phosphorylated residue
  phospho-BjuB02g52800S: with phosphorylated residue
  phospho-BjuB05g47510S: with phosphorylated residue
  phospho-BjuA08g11710S: with phosphorylated residue

Genes (38): BjuA01g04800S, BjuA01g39830S, BjuA01g40850S, BjuA03g06110S, BjuA03g17290S, BjuA05g11470S, BjuA05g13540S, BjuA05g22450S, BjuA05g32710S, BjuA06g00070S, BjuA06g13240S, BjuA06g30650S, BjuA06g34040S, BjuA07g14560S, BjuA07g32980S, BjuA08g11710S, BjuA08g25660S, BjuA09g02750S, BjuA09g51440S, BjuA10g05200S, BjuA10g14230S, BjuB01g06230S, BjuB02g03130S, BjuB02g11290S, BjuB02g31950S, BjuB02g52800S, BjuB02g63780S, BjuB02g73330S, BjuB03g16720S, BjuB03g53000S, BjuB04g27260S, BjuB04g31140S, BjuB04g31940S, BjuB05g47510S, BjuB05g62670S, BjuB06g41000S, BjuB06g43760S, BjuB07g47460S

These steps make up the pathway: Abscisic acid (ABA) mediated signaling
Plant Reactome R-BJU-3899351; GO: abscisic acid-activated signaling pathway (GO:0009738)

Parent pathway: ABA biosynthesis and mediated signaling; Response to Drought; HSFA7/ HSFA6B-regulatory network-induced by drought and ABA.; Response to salinity